Alginate biosynthesis in Paraglaciecola polaris LMG 21857

Class: Glycan biosynthesis. Proteins placed by automatic annotation (unreviewed entries).

Other members. Genes: algI (GPLA_0349, K6ZQY1)
